Inorganic Ion Transport and Metabolism in Roseivivax halodurans JCM 10272
Subsystem of EMBL GEMs Roseivivax halodurans JCM 10272, a genome-scale metabolic model of Roseivivax halodurans JCM 10272. It holds 41 reactions and 41 genes.
The model file names no subsystems; reactions are grouped by the subsystem or pathway that their identifiers have in BiGG, VMH, KEGG or MetaCyc, so a group may be only a fragment of its pathway.

1. Calcium / sodium antiporter (1:1) (CAt6pp)
   Calcium [cytosol] + Sodium [periplasm] <-> Sodium [cytosol] + Calcium [periplasm]
   Genes: WP_037262798.1 or WP_037264300.1

2. Chloride transport out via proton antiport (2:1) (periplasm) (CLt3_2pp)
   H+ [cytosol] + 2 Chloride [periplasm] -> 2 Chloride [cytosol] + H+ [periplasm]
   Genes: WP_084782090.1

3. Copper transport in via permease (no H+) (CU2tpp)
   Cu2+ [periplasm] -> Cu2+ [cytosol]
   Genes: WP_037258846.1

4. FMNH2-dependent monooxygenase (FDMO), EC 1.14.14.5
   Reduced FMN + Isethionic acid + O2 -> FMN + Glycolaldehyde + H+ + H2O + Sulfite  (cytosol)
   Genes: WP_037260003.1

5. FMNH2-dependent monooxygenase (methanesulfonate) (FDMO2), EC 1.14.14.5
   Reduced FMN + Methanesulfonate + O2 -> Formaldehyde + FMN + H+ + H2O + Sulfite  (cytosol)
   Genes: WP_037260003.1

6. FMNH2-dependent monooxygenase (ethanesulfonate) (FDMO3)
   Ethanesulfonate + Reduced FMN + O2 -> Acetaldehyde + FMN + H+ + H2O + Sulfite  (cytosol)
   Genes: WP_037260003.1

7. FMNH2-dependent monooxygenase (butanesulfonate) (FDMO4), EC 1.14.14.5
   Butanesulfonate + Reduced FMN + O2 -> Butanal + FMN + H+ + H2O + Sulfite  (cytosol)
   Genes: WP_037260003.1

8. FMNH2-dependent monooxygenase (sulfoacetate) (FDMO6)
   Reduced FMN + O2 + Sulfoacetate -> FMN + Glyoxylate + H+ + H2O + Sulfite  (cytosol)
   Genes: WP_037260003.1

9. Iron (III) transport via ABC system (periplasm to cytoplasm) (FE3abcpp), EC 3.6.3.30
   ATP [cytosol] + H2O [cytosol] + Fe3+ [periplasm] -> ADP [cytosol] + Fe3+ [cytosol] + H+ [cytosol] + Phosphate [cytosol]
   Genes: WP_037257229.1 and WP_037262243.1 and WP_037262436.1

10. Fe-enterobactin transport via ABC system (periplasm) (FEENTERabcpp), EC 3.6.3.34
   ATP [cytosol] + H2O [cytosol] + Fe-enterobactin [periplasm] -> ADP [cytosol] + Fe-enterobactin [cytosol] + H+ [cytosol] + Phosphate [cytosol]
   Genes: WP_037266877.1 and WP_037266879.1 and WP_037266882.1 and WP_084782718.1

11. Fe-enterobactin reduction (Fe(III)-unloading) (FEENTERR1)
   FADH2 + 2 Fe-enterobactin -> 2 Enterochelin + FAD + 2 Fe2+ + 2 H+  (cytosol)

12. Iron (Fe+2) transport out via proton antiport (periplasm) (FE2t3pp)
   Fe2+ [cytosol] + H+ [periplasm] -> H+ [cytosol] + Fe2+ [periplasm]
   Genes: WP_037262893.1

13. Iron (II) transport via ABC system (periplasm) (FE2abcpp)
   ATP [cytosol] + H2O [cytosol] + Fe2+ [periplasm] -> ADP [cytosol] + Fe2+ [cytosol] + H+ [cytosol] + Phosphate [cytosol]
   Genes: WP_051489477.1

14. Iron (+2) transport in via permease (no H+) (FE2tpp)
   Fe2+ [periplasm] -> Fe2+ [cytosol]
   Genes: WP_037258846.1

15. Enterochelin transport (secretion periplasm) (FEENTERtex)
   Enterochelin [periplasm] + H+ [periplasm] -> H+ [cytosol] + Enterochelin [extracellular space]
   Genes: WP_037261593.1

16. Magnesium (+2) transport in via diffusion (MG2tpp)
   Magnesium [periplasm] -> Magnesium [cytosol]
   Genes: WP_037258784.1

17. Magnesium (Mg+2) ABC transporter (ubtake, periplasm) (MG2uabcpp), EC 3.6.3.2
   ATP [cytosol] + H2O [cytosol] + Magnesium [periplasm] -> ADP [cytosol] + H+ [cytosol] + Magnesium [cytosol] + Phosphate [cytosol]
   Genes: WP_037262402.1

18. Molybdate transport via ABC system (periplasm) (MOBDabcpp), EC 3.6.3.29
   ATP [cytosol] + H2O [cytosol] + Molybdate [periplasm] -> ADP [cytosol] + H+ [cytosol] + Molybdate [cytosol] + Phosphate [cytosol]
   Genes: WP_037263839.1 and WP_037263841.1 and WP_037263844.1

19. Sodium transport out via proton antiport (cytoplasm to periplasm) (NAt3pp)
   Sodium [cytosol] + H+ [periplasm] -> H+ [cytosol] + Sodium [periplasm]
   Genes: WP_037262014.1 or WP_037263951.1 or WP_037264187.1

20. Ammonia reversible transport (periplasm) (NH4tpp)
   Ammonium [periplasm] <-> Ammonium [cytosol]
   Genes: none (spontaneous)

21. Nitrite transport in via proton symport, reversible (periplasm) (NO2t2rpp)
   H+ [periplasm] + Nitrite [periplasm] <-> H+ [cytosol] + Nitrite [cytosol]
   Genes: WP_084782300.1

22. Salmochelin S4 Fe III transport via ABC system periplasm (SALCHS4FEabcpp)
   ATP [cytosol] + H2O [cytosol] + Salmochelin-S4-Fe-III [periplasm] -> ADP [cytosol] + H+ [cytosol] + Phosphate [cytosol] + Salmochelin-S4-Fe-III [cytosol]

23. Salmochelin S4 Fe III reduction Fe III unloading (SALCHS4FER1)
   FADH2 + 2 Salmochelin-S4-Fe-III -> FAD + 2 Fe2+ + 2 H+ + 2 Salmochelin-S4  (cytosol)

24. Salmochelin S4 transport secretion periplasm (SALCHS4tex)
   H+ [periplasm] + Salmochelin-S4 [periplasm] -> H+ [cytosol] + Salmochelin-S4 [extracellular space]

25. Sulfate transport in via proton symport (periplasm to cytoplasm) (SO4t2pp)
   H+ [periplasm] + Sulfate [periplasm] -> H+ [cytosol] + Sulfate [cytosol]
   Genes: WP_037258535.1

26. Sulfate transport via ABC system (periplasm) (SULabcpp), EC 3.6.3.25
   ATP [cytosol] + H2O [cytosol] + Sulfate [periplasm] -> ADP [cytosol] + H+ [cytosol] + Phosphate [cytosol] + Sulfate [cytosol]
   Genes: WP_037263839.1 and WP_037263841.1 and WP_037263844.1

27. Cadmium (Cd+2) transport out via proton antiport (periplasm) (CD2t3pp)
   Cadmium [cytosol] + H+ [periplasm] -> H+ [cytosol] + Cadmium [periplasm]
   Genes: WP_037262893.1 or WP_037263439.1

28. Cadmium (+2) transport in via permease (no H+) (CD2tpp)
   Cadmium [periplasm] -> Cadmium [cytosol]
   Genes: WP_037258846.1

29. Cobalt (Co+2) transport out via proton antiport (periplasm) (COBALT2t3pp)
   Co2+ [cytosol] + H+ [periplasm] -> H+ [cytosol] + Co2+ [periplasm]
   Genes: WP_037262893.1 or WP_037263439.1

30. Cobalt transport in via permease (no H+) (COBALT2tpp)
   Co2+ [periplasm] -> Co2+ [cytosol]
   Genes: WP_037258784.1 or WP_037258846.1

31. Potassium transport in via proton symport (periplasm) (Kt2pp)
   H+ [periplasm] + Potassium [periplasm] -> H+ [cytosol] + Potassium [cytosol]
   Genes: WP_037266030.1 or (WP_037258624.1 and WP_037266030.1)

32. Potassium transport out via proton antiport (periplasm) (Kt3pp)
   Potassium [cytosol] + H+ [periplasm] -> H+ [cytosol] + Potassium [periplasm]
   Genes: WP_037259906.1 or WP_037263951.1

33. Manganese (Mn+2) transport out via proton antiport (periplasm) (MN2t3pp)
   Mn2+ [cytosol] + H+ [periplasm] -> H+ [cytosol] + Mn2+ [periplasm]
   Genes: WP_037262893.1 or WP_037263439.1

34. Manganese transport in via permease (no H+) (MN2tpp)
   Mn2+ [periplasm] -> Mn2+ [cytosol]
   Genes: WP_037258846.1

35. Manganese Mn2 transport via ABC system periplasm (MNabc_1), EC 3.6.3.35
   ATP [cytosol] + H2O [cytosol] + Mn2+ [periplasm] -> ADP [cytosol] + H+ [cytosol] + Mn2+ [cytosol] + Phosphate [cytosol]
   Genes: WP_037263350.1 and WP_037263352.1 and WP_037263354.1 and WP_037263355.1

36. Nickle (Ni+2) transport out via proton antiport (periplasm) (NI2t3pp)
   Nickel [cytosol] + H+ [periplasm] -> H+ [cytosol] + Nickel [periplasm]
   Genes: WP_037262893.1 or WP_037263439.1

37. Nickel (+2) transport in via permease (no H+) (NI2tpp)
   Nickel [periplasm] -> Nickel [cytosol]
   Genes: WP_037258784.1

38. Nickel transport via ABC system (uptake, periplasm) (NI2uabcpp), EC 3.6.3.24
   ATP [cytosol] + H2O [cytosol] + Nickel [periplasm] -> ADP [cytosol] + H+ [cytosol] + Nickel [cytosol] + Phosphate [cytosol]
   Genes: WP_037259842.1 and WP_037267171.1 and WP_037267173.1 and WP_037267175.1 and WP_084782108.1

39. Zinc (Zn+2) transport out via proton antiport (periplasm) (ZN2t3pp)
   Zinc [cytosol] + H+ [periplasm] -> H+ [cytosol] + Zinc [periplasm]
   Genes: WP_037262893.1 or WP_037263439.1

40. Zinc transport in via permease (no H+) (ZN2tpp)
   Zinc [periplasm] -> Zinc [cytosol]
   Genes: WP_037258846.1

41. Zinc (Zn+2) transport via ABC system (periplasm) (ZNabcpp), EC 3.6.3.5
   ATP [cytosol] + H2O [cytosol] + Zinc [periplasm] -> ADP [cytosol] + H+ [cytosol] + Phosphate [cytosol] + Zinc [cytosol]
   Genes: WP_037264425.1 and WP_037264430.1 and WP_037264487.1

Genes: WP_037262798.1, WP_037264300.1, WP_037262893.1, WP_037263439.1, WP_037258846.1, WP_084782090.1, WP_037258784.1, WP_037260003.1, WP_051489477.1, WP_037257229.1, WP_037262243.1, WP_037262436.1, WP_037266877.1, WP_037266879.1, WP_037266882.1, WP_084782718.1, WP_037261593.1, WP_037266030.1, WP_037258624.1, WP_037259906.1, WP_037263951.1, WP_037262402.1, WP_037263350.1, WP_037263352.1, WP_037263354.1, WP_037263355.1, WP_037263839.1, WP_037263841.1, WP_037263844.1, WP_037262014.1, WP_037264187.1, WP_037259842.1, WP_037267171.1, WP_037267173.1, WP_037267175.1, WP_084782108.1, WP_084782300.1, WP_037258535.1, WP_037264425.1, WP_037264430.1, WP_037264487.1